Organism: Hoyosella subflava DQS3-9A1, genome GCF_000214175.1 (Actinomycetota); 12 of 14 orthologous groups of one pathway present.

- GlnS, Glutamyl-tRNA synthetase (COG0008; EC 6.1.1.17): AS9A_RS01030 (WP_013805023.1, 303 aa), AS9A_RS15340 (WP_013807982.1, 492 aa)
  tRNA(Glu) + L-glutamate + ATP = L-glutamyl-tRNA(Glu) + AMP + diphosphate
- HemA, Glutamyl-tRNA reductase (COG0373; EC 1.2.1.70): AS9A_RS03120 (WP_049793640.1, 462 aa)
  (S)-4-amino-5-oxopentanoate + tRNA(Glu) + NADP(+) = L-glutamyl-tRNA(Glu) + NADPH + H(+)
- HemL, Glutamate-1-semialdehyde aminotransferase (COG0001; EC 5.4.3.8): AS9A_RS01745 (WP_041450783.1, 435 aa)
  (S)-4-amino-5-oxopentanoate = 5-aminolevulinate
- HemB, Delta-aminolevulinic acid dehydratase (porphobilinogen synthase) (COG0113; EC 4.2.1.24): AS9A_RS03135 (WP_013805447.1, 326 aa)
  2 5-aminolevulinate = porphobilinogen + 2 H2O + H(+)
- HemC, Porphobilinogen deaminase (COG0181; EC 2.5.1.61): AS9A_RS03125 (WP_041450824.1, 322 aa)
  4 porphobilinogen + H2O = hydroxymethylbilane + 4 NH4(+)
- HemD, Uroporphyrinogen-III synthase (COG1587; EC 4.2.1.75): AS9A_RS03130 (WP_013805446.1, 519 aa), AS9A_RS18000 (WP_013808543.1, 388 aa)
  hydroxymethylbilane = uroporphyrinogen III + H2O
- HemE, Uroporphyrinogen-III decarboxylase (COG0407; EC 4.1.1.37): AS9A_RS08575 (WP_013806578.1, 359 aa)
  uroporphyrinogen III + 4 H(+) = coproporphyrinogen III + 4 CO2
- HemN, Coproporphyrinogen III oxidase, SAM-dependent (COG0635; EC 1.3.98.3): AS9A_RS05775 (WP_237707880.1, 385 aa)
  coproporphyrinogen III + 2 S-adenosyl-L-methionine = protoporphyrinogen IX + 2 5'-deoxyadenosine + 2 L-methionine + 2 CO2
- FldA, Protoporphyrinogen IX dehydrogenase (menaquionone) (COG0716; EC 1.3.5.3): AS9A_RS12290 (WP_237707811.1, 176 aa)
  protoporphyrinogen IX + 3 a quinone = protoporphyrin IX + 3 a quinol
- HemY, Protoporphyrinogen IX oxidase (COG1232; EC 1.3.3.4): AS9A_RS08580 (WP_013806579.1, 455 aa)
  protoporphyrinogen IX + 3 O2 = protoporphyrin IX + 3 H2O2
- HemH, Protoheme ferro-lyase (ferrochelatase) (COG0276; EC 4.99.1.1): AS9A_RS09305 (WP_013806721.1, 361 aa)
- CysG2, Siroheme synthase (precorrin-2 oxidase/ferrochelatase domain) (COG1648; EC 1.3.1.76): AS9A_RS07800 (WP_013806412.1, 416 aa)
  precorrin-2 + NAD(+) = sirohydrochlorin + NADH + 2 H(+)
Not found in this genome: HemF (COG0408), HemJ (COG1981)

Pathway or system: Heme biosynthesis.
